beta-Alanine metabolism - Pedobacter roseus
KEGG pathway proe00410
Organism: Pedobacter roseus (Prokaryotes > Bacteria > Bacteroidota > Pedobacter)
Derived from the reference map by orthology, which does not show that the pathway is active here.
Class: Metabolism > Metabolism of other amino acids

## Reactions
  beta-Alanine => Pantothenate. ATP + (R)-Pantoate + beta-Alanine <=> AMP + Diphosphate + Pantothenate (R02473, EC 6.3.2.1). Catalysed by pantoate--beta-alanine ligase: H9L23_23690.
  L-Aspartate => beta-Alanine. L-Aspartate <=> beta-Alanine + CO2 (R00489, EC 4.1.1.11). Catalysed by aspartate 1-decarboxylase: H9L23_23695.
  3-Aminopropanal => beta-Alanine. 3-Aminopropanal + NAD+ + H2O <=> beta-Alanine + NADH + H+ (R00904, EC 1.2.1.3). Catalysed by aldehyde dehydrogenase (NAD+): H9L23_22335.
  4-Aminobutyraldehyde => 4-Aminobutanoate. 4-Aminobutyraldehyde + NAD+ + H2O <=> 4-Aminobutanoate + NADH + H+ (R02549, EC 1.2.1.3). Catalysed by aldehyde dehydrogenase (NAD+): H9L23_22335.
